Fatty acid synthesis in Pediococcus acidilactici ERR2221295
Subsystem of AGORA2 Pediococcus acidilactici ERR2221295, a genome-scale metabolic model of Pediococcus acidilactici ERR2221295, version 2.01. It holds 91 reactions and 6 genes.
Reactions are grouped by the subsystem they have in other AGORA2 strains.

1. 2-methylpropionyl-ACPmalonyl-[acyl-carrier-protein] C-acyltransferase (decarboxylating), EC 2.3.1.41
   2-methylpropionyl-ACP,isobutyryl-ACP + H+ + Malonyl-[acyl-carrier protein] → 4-methyl-3-oxo-pentanoyl-ACP + acyl carrier protein + CO2  (cytoplasm)
   Genes: (ERR2221295.contigs.RAST.CDS.1714 or ERR2221295.contigs.RAST.CDS.892) and ERR2221295.contigs.RAST.CDS.1710

2. 4-methyl-3-oxo-pentanoyl-ACPNADP+ oxidoreductase, EC 1.1.1.100
   4-methyl-3-oxo-pentanoyl-ACP + H+ + NADPH ⇌ 4-methyl-3-hydroxy-pentanoyl-ACP + NADP+  (cytoplasm)
   Genes: ERR2221295.contigs.RAST.CDS.1711 or ERR2221295.contigs.RAST.CDS.1656

3. 3-methylbutanoyl-ACPmalonyl-[acyl-carrier-protein] C-acyltransferase (decarboxylating), EC 2.3.1.41
   3-methylbutanoyl-ACP,isovaleryl-ACP + H+ + Malonyl-[acyl-carrier protein] → 5-methyl-3-oxo-hexanoyl-ACP + acyl carrier protein + CO2  (cytoplasm)
   Genes: ERR2221295.contigs.RAST.CDS.1710 and (ERR2221295.contigs.RAST.CDS.892 or ERR2221295.contigs.RAST.CDS.1714)

4. 5-methyl-3-oxo-hexanoyl-ACPNADP+ oxidoreductase, EC 1.1.1.100
   5-methyl-3-oxo-hexanoyl-ACP + H+ + NADPH ⇌ 5-methyl-3-hydroxy-hexanoyl-ACP + NADP+  (cytoplasm)
   Genes: ERR2221295.contigs.RAST.CDS.1711 or ERR2221295.contigs.RAST.CDS.1656

5. 5-methyl-3-hydroxy-hexanoyl-ACP hydro-lyase, EC 4.2.1.59
   5-methyl-3-hydroxy-hexanoyl-ACP → 5-methyl-trans-hex-2-enoyl-ACP + H2O  (cytoplasm)

6. 5-methyl-trans-hex-2-enoyl-ACPNAD+ oxidoreductase (A-specific), EC 1.3.1.9
   5-methyl-trans-hex-2-enoyl-ACP + H+ + NADH → 5-methyl-hexanoyl-ACP + NAD+  (cytoplasm)
   Genes: ERR2221295.contigs.RAST.CDS.1704

7. 5-methyl-hexanoyl-ACPmalonyl-[acyl-carrier-protein] C-acyltransferase (decarboxylating), EC 2.3.1.41
   5-methyl-hexanoyl-ACP + H+ + Malonyl-[acyl-carrier protein] → 7-methyl-3-oxo-octanoyl-ACP + acyl carrier protein + CO2  (cytoplasm)
   Genes: ERR2221295.contigs.RAST.CDS.1710 and (ERR2221295.contigs.RAST.CDS.892 or ERR2221295.contigs.RAST.CDS.1714)

8. 7-methyl-3-oxo-octanoyl-ACPNADP+ oxidoreductase, EC 1.1.1.100
   7-methyl-3-oxo-octanoyl-ACP + H+ + NADPH ⇌ 7-methyl-3-hydroxy-octanoyl-ACP + NADP+  (cytoplasm)
   Genes: ERR2221295.contigs.RAST.CDS.1711 or ERR2221295.contigs.RAST.CDS.1656

9. 7-methyl-3-hydroxy-octanoyl-ACP hydro-lyase, EC 4.2.1.59
   7-methyl-3-hydroxy-octanoyl-ACP → 7-methyl-trans-oct-2-enoyl-ACP + H2O  (cytoplasm)

10. 7-methyl-trans-oct-2-enoyl-ACPNAD+ oxidoreductase (A-specific), EC 1.3.1.9
   7-methyl-trans-oct-2-enoyl-ACP + H+ + NADH → 7-methyl-octanoyl-ACP + NAD+  (cytoplasm)
   Genes: ERR2221295.contigs.RAST.CDS.1704

11. 7-methyl-octanoyl-ACPmalonyl-[acyl-carrier-protein] C-acyltransferase (decarboxylating), EC 2.3.1.41
   7-methyl-octanoyl-ACP + H+ + Malonyl-[acyl-carrier protein] → 9-methyl-3-oxo-decanoyl-ACP + acyl carrier protein + CO2  (cytoplasm)
   Genes: ERR2221295.contigs.RAST.CDS.1710 and (ERR2221295.contigs.RAST.CDS.892 or ERR2221295.contigs.RAST.CDS.1714)

12. 9-methyl-3-oxo-decanoyl-ACPNADP+ oxidoreductase, EC 1.1.1.100
   9-methyl-3-oxo-decanoyl-ACP + H+ + NADPH ⇌ 9-methyl-3-hydroxy-decanoyl-ACP + NADP+  (cytoplasm)
   Genes: ERR2221295.contigs.RAST.CDS.1711 or ERR2221295.contigs.RAST.CDS.1656

13. 9-methyl-3-hydroxy-decanoyl-ACP hydro-lyase, EC 4.2.1.59
   9-methyl-3-hydroxy-decanoyl-ACP → 9-methyl-trans-dec-2-enoyl-ACP + H2O  (cytoplasm)

14. 9-methyl-trans-dec-2-enoyl-ACPNAD+ oxidoreductase (A-specific), EC 1.3.1.9
   9-methyl-trans-dec-2-enoyl-ACP + H+ + NADH → 9-methyl-decanoyl-ACP + NAD+  (cytoplasm)
   Genes: ERR2221295.contigs.RAST.CDS.1704

15. 9-methyl-decanoyl-ACPmalonyl-[acyl-carrier-protein] C-acyltransferase (decarboxylating), EC 2.3.1.41
   9-methyl-decanoyl-ACP + H+ + Malonyl-[acyl-carrier protein] → 11-methyl-3-oxo-dodecanoyl-ACP + acyl carrier protein + CO2  (cytoplasm)
   Genes: ERR2221295.contigs.RAST.CDS.1710 and (ERR2221295.contigs.RAST.CDS.1714 or ERR2221295.contigs.RAST.CDS.892)

16. 11-methyl-3-oxo-dodecanoyl-ACPNADP+ oxidoreductase, EC 1.1.1.100
   11-methyl-3-oxo-dodecanoyl-ACP + H+ + NADPH ⇌ 11-methyl-3-hydroxy-dodecanoyl-ACP + NADP+  (cytoplasm)
   Genes: ERR2221295.contigs.RAST.CDS.1711 or ERR2221295.contigs.RAST.CDS.1656

17. 11-methyl-3-hydroxy-dodecanoyl-ACP hydro-lyase, EC 4.2.1.59
   11-methyl-3-hydroxy-dodecanoyl-ACP → 11-methyl-trans-dodec-2-enoyl-ACP + H2O  (cytoplasm)

18. 11-methyl-trans-dodec-2-enoyl-ACPNAD+ oxidoreductase (A-specific), EC 1.3.1.9
   11-methyl-trans-dodec-2-enoyl-ACP + H+ + NADH → 11-methyl-dodecanoyl-ACP + NAD+  (cytoplasm)
   Genes: ERR2221295.contigs.RAST.CDS.1704

19. 11-methyl-dodecanoyl-ACPmalonyl-[acyl-carrier-protein] C-acyltransferase (decarboxylating), EC 2.3.1.41
   11-methyl-dodecanoyl-ACP + H+ + Malonyl-[acyl-carrier protein] → 13-methyl-3-oxo-tetra-decanoyl-ACP + acyl carrier protein + CO2  (cytoplasm)
   Genes: (ERR2221295.contigs.RAST.CDS.1714 or ERR2221295.contigs.RAST.CDS.892) and ERR2221295.contigs.RAST.CDS.1710

20. 13-methyl-3-oxo-tetra-decanoyl-ACPNADP+ oxidoreductase, EC 1.1.1.100
   13-methyl-3-oxo-tetra-decanoyl-ACP + H+ + NADPH ⇌ 13-methyl-3-hydroxy-tetra-decanoyl-ACP + NADP+  (cytoplasm)
   Genes: ERR2221295.contigs.RAST.CDS.1711 or ERR2221295.contigs.RAST.CDS.1656

21. 13-methyl-3-hydroxy-tetra-decanoyl-ACP hydro-lyase, EC 4.2.1.59
   13-methyl-3-hydroxy-tetra-decanoyl-ACP → 13-methyl-trans-tetra-dec-2-enoyl-ACP + H2O  (cytoplasm)

22. 13-methyl-trans-tetra-dec-2-enoyl-ACPNAD+ oxidoreductase (A-specific), EC 1.3.1.9
   13-methyl-trans-tetra-dec-2-enoyl-ACP + H+ + NADH → 13-methyl-tetra-decanoyl-ACP + NAD+  (cytoplasm)
   Genes: ERR2221295.contigs.RAST.CDS.1704

23. 13-methyl-tetra-decanoyl-ACPmalonyl-[acyl-carrier-protein] C-acyltransferase (decarboxylating), EC 2.3.1.41
   13-methyl-tetra-decanoyl-ACP + H+ + Malonyl-[acyl-carrier protein] → 15-methyl-3-oxo-hexa-decanoyl-ACP + acyl carrier protein + CO2  (cytoplasm)
   Genes: ERR2221295.contigs.RAST.CDS.1710 and (ERR2221295.contigs.RAST.CDS.892 or ERR2221295.contigs.RAST.CDS.1714)

24. 15-methyl-3-oxo-hexa-decanoyl-ACPNADP+ oxidoreductase, EC 1.1.1.100
   15-methyl-3-oxo-hexa-decanoyl-ACP + H+ + NADPH ⇌ 15-methyl-3-hydroxy-hexa-decanoyl-ACP + NADP+  (cytoplasm)
   Genes: ERR2221295.contigs.RAST.CDS.1656 or ERR2221295.contigs.RAST.CDS.1711

25. 15-methyl-3-hydroxy-hexa-decanoyl-ACP hydro-lyase, EC 4.2.1.59
   15-methyl-3-hydroxy-hexa-decanoyl-ACP → 15-methyl-trans-hexa-dec-2-enoyl-ACP + H2O  (cytoplasm)

26. 15-methyl-trans-hexa-dec-2-enoyl-ACPNAD+ oxidoreductase (A-specific), EC 1.3.1.9
   15-methyl-trans-hexa-dec-2-enoyl-ACP + H+ + NADH → 15-methyl-hexa-decanoyl-ACP + NAD+  (cytoplasm)
   Genes: ERR2221295.contigs.RAST.CDS.1704

27. 4-methyl-3-oxo-hexanoyl-ACPmalonyl-[acyl-carrier-protein] C-acyltransferase (decarboxylating), EC 2.3.1.41
   2-methylbutanoyl-ACP,2-methylbutyryl-ACP + H+ + Malonyl-[acyl-carrier protein] → 4-methyl-3-oxo-hexanoyl-ACP + acyl carrier protein + CO2  (cytoplasm)
   Genes: (ERR2221295.contigs.RAST.CDS.1714 or ERR2221295.contigs.RAST.CDS.892) and ERR2221295.contigs.RAST.CDS.1710

28. 4-methyl-3-oxo-hexanoyl-ACPNADP+ oxidoreductase, EC 1.1.1.100
   4-methyl-3-oxo-hexanoyl-ACP + H+ + NADPH ⇌ 4-methyl-3-hydroxy-hexanoyl-ACP + NADP+  (cytoplasm)
   Genes: ERR2221295.contigs.RAST.CDS.1711 or ERR2221295.contigs.RAST.CDS.1656

29. 4-methyl-3-hydroxy-hexanoyl-ACP hydro-lyase, EC 4.2.1.59
   4-methyl-3-hydroxy-hexanoyl-ACP → 4-methyl-trans-hex-2-enoyl-ACP + H2O  (cytoplasm)

30. 4-methyl-trans-hex-2-enoyl-ACPNAD+ oxidoreductase (A-specific), EC 1.3.1.9
   4-methyl-trans-hex-2-enoyl-ACP + H+ + NADH → 4-methyl-hexanoyl-ACP + NAD+  (cytoplasm)
   Genes: ERR2221295.contigs.RAST.CDS.1704

31. 4-methyl-hexanoyl-ACPmalonyl-[acyl-carrier-protein] C-acyltransferase (decarboxylating), EC 2.3.1.41
   4-methyl-hexanoyl-ACP + H+ + Malonyl-[acyl-carrier protein] → 6-methyl-3-oxo-octanoyl-ACP + acyl carrier protein + CO2  (cytoplasm)
   Genes: (ERR2221295.contigs.RAST.CDS.1714 or ERR2221295.contigs.RAST.CDS.892) and ERR2221295.contigs.RAST.CDS.1710

32. 6-methyl-3-oxo-octanoyl-ACPNADP+ oxidoreductase, EC 1.1.1.100
   6-methyl-3-oxo-octanoyl-ACP + H+ + NADPH ⇌ 6-methyl-3-hydroxy-octanoyl-ACP + NADP+  (cytoplasm)
   Genes: ERR2221295.contigs.RAST.CDS.1656 or ERR2221295.contigs.RAST.CDS.1711

33. 6-methyl-3-hydroxy-octanoyl-ACP hydro-lyase, EC 4.2.1.59
   6-methyl-3-hydroxy-octanoyl-ACP → 6-methyl-trans-oct-2-enoyl-ACP + H2O  (cytoplasm)

34. 6-methyl-trans-oct-2-enoyl-ACPNAD+ oxidoreductase (A-specific), EC 1.3.1.9
   6-methyl-trans-oct-2-enoyl-ACP + H+ + NADH → 6-methyl-octanoyl-ACP + NAD+  (cytoplasm)
   Genes: ERR2221295.contigs.RAST.CDS.1704

35. 6-methyl-octanoyl-ACPmalonyl-[acyl-carrier-protein] C-acyltransferase (decarboxylating), EC 2.3.1.41
   6-methyl-octanoyl-ACP + H+ + Malonyl-[acyl-carrier protein] → 8-methyl-3-oxo-decanoyl-ACP + acyl carrier protein + CO2  (cytoplasm)
   Genes: (ERR2221295.contigs.RAST.CDS.1714 or ERR2221295.contigs.RAST.CDS.892) and ERR2221295.contigs.RAST.CDS.1710

36. 8-methyl-3-oxo-decanoyl-ACPNADP+ oxidoreductase, EC 1.1.1.100
   8-methyl-3-oxo-decanoyl-ACP + H+ + NADPH ⇌ 8-methyl-3-hydroxy-decanoyl-ACP + NADP+  (cytoplasm)
   Genes: ERR2221295.contigs.RAST.CDS.1711 or ERR2221295.contigs.RAST.CDS.1656

37. 8-methyl-3-hydroxy-decanoyl-ACP hydro-lyase, EC 4.2.1.59
   8-methyl-3-hydroxy-decanoyl-ACP → 8-methyl-trans-dec-2-enoyl-ACP + H2O  (cytoplasm)

38. 8-methyl-trans-dec-2-enoyl-ACPNAD+ oxidoreductase (A-specific), EC 1.3.1.9
   8-methyl-trans-dec-2-enoyl-ACP + H+ + NADH → 8-methyl-decanoyl-ACP + NAD+  (cytoplasm)
   Genes: ERR2221295.contigs.RAST.CDS.1704

39. 8-methyl-decanoyl-ACPmalonyl-[acyl-carrier-protein] C-acyltransferase (decarboxylating), EC 2.3.1.41
   8-methyl-decanoyl-ACP + H+ + Malonyl-[acyl-carrier protein] → 10-methyl-3-oxo-dodecanoyl-ACP + acyl carrier protein + CO2  (cytoplasm)
   Genes: ERR2221295.contigs.RAST.CDS.1710 and (ERR2221295.contigs.RAST.CDS.1714 or ERR2221295.contigs.RAST.CDS.892)

40. 10-methyl-3-oxo-dodecanoyl-ACPNADP+ oxidoreductase, EC 1.1.1.100
   10-methyl-3-oxo-dodecanoyl-ACP + H+ + NADPH ⇌ 10-methyl-3-hydroxy-dodecanoyl-ACP + NADP+  (cytoplasm)
   Genes: ERR2221295.contigs.RAST.CDS.1656 or ERR2221295.contigs.RAST.CDS.1711

41. 10-methyl-3-hydroxy-dodecanoyl-ACP hydro-lyase, EC 4.2.1.59
   10-methyl-3-hydroxy-dodecanoyl-ACP → 10-methyl-trans-dodec-2-enoyl-ACP + H2O  (cytoplasm)

42. 10-methyl-trans-dodec-2-enoyl-ACPNAD+ oxidoreductase (A-specific), EC 1.3.1.9
   10-methyl-trans-dodec-2-enoyl-ACP + H+ + NADH → 10-methyl-dodecanoyl-ACP + NAD+  (cytoplasm)
   Genes: ERR2221295.contigs.RAST.CDS.1704

43. 10-methyl-dodecanoyl-ACPmalonyl-[acyl-carrier-protein] C-acyltransferase (decarboxylating), EC 2.3.1.41
   10-methyl-dodecanoyl-ACP + H+ + Malonyl-[acyl-carrier protein] → 12-methyl-3-oxo-tetra-decanoyl-ACP + acyl carrier protein + CO2  (cytoplasm)
   Genes: ERR2221295.contigs.RAST.CDS.1710 and (ERR2221295.contigs.RAST.CDS.892 or ERR2221295.contigs.RAST.CDS.1714)

44. 12-methyl-3-oxo-tetra-decanoyl-ACPNADP+ oxidoreductase, EC 1.1.1.100
   12-methyl-3-oxo-tetra-decanoyl-ACP + H+ + NADPH ⇌ 12-methyl-3-hydroxy-tetra-decanoyl-ACP + NADP+  (cytoplasm)
   Genes: ERR2221295.contigs.RAST.CDS.1711 or ERR2221295.contigs.RAST.CDS.1656

45. 12-methyl-3-hydroxy-tetra-decanoyl-ACP hydro-lyase, EC 4.2.1.59
   12-methyl-3-hydroxy-tetra-decanoyl-ACP → 12-methyl-trans-tetra-dec-2-enoyl-ACP + H2O  (cytoplasm)

46. 12-methyl-trans-tetra-dec-2-enoyl-ACPNAD+ oxidoreductase (A-specific), EC 1.3.1.9
   12-methyl-trans-tetra-dec-2-enoyl-ACP + H+ + NADH → 12-methyl-tetra-decanoyl-ACP + NAD+  (cytoplasm)
   Genes: ERR2221295.contigs.RAST.CDS.1704

47. 12-methyl-tetra-decanoyl-ACPmalonyl-[acyl-carrier-protein] C-acyltransferase (decarboxylating), EC 2.3.1.41
   12-methyl-tetra-decanoyl-ACP + H+ + Malonyl-[acyl-carrier protein] → 14-methyl-3-oxo-hexa-decanoyl-ACP + acyl carrier protein + CO2  (cytoplasm)
   Genes: ERR2221295.contigs.RAST.CDS.1710 and (ERR2221295.contigs.RAST.CDS.892 or ERR2221295.contigs.RAST.CDS.1714)

48. 14-methyl-3-oxo-hexa-decanoyl-ACPNADP+ oxidoreductase, EC 1.1.1.100
   14-methyl-3-oxo-hexa-decanoyl-ACP + H+ + NADPH ⇌ 14-methyl-3-hydroxy-hexa-decanoyl-ACP + NADP+  (cytoplasm)
   Genes: ERR2221295.contigs.RAST.CDS.1656 or ERR2221295.contigs.RAST.CDS.1711

49. 14-methyl-3-hydroxy-hexa-decanoyl-ACP hydro-lyase, EC 4.2.1.59
   14-methyl-3-hydroxy-hexa-decanoyl-ACP → 14-methyl-trans-hexa-dec-2-enoyl-ACP + H2O  (cytoplasm)

50. 14-methyl-trans-hexa-dec-2-enoyl-ACPNAD+ oxidoreductase (A-specific), EC 1.3.1.9
   14-methyl-trans-hexa-dec-2-enoyl-ACP + H+ + NADH → 14-methyl-hexa-decanoyl-ACP + NAD+  (cytoplasm)
   Genes: ERR2221295.contigs.RAST.CDS.1704

51. enoyl-[acyl-carrier-protein] reductase (NADH) (n-C10:0), EC 1.3.1.9
   H+ + NADH + trans-Dec-2-enoyl-[acyl-carrier protein] → Decanoyl-ACP (n-C10:0ACP) + NAD+  (cytoplasm)
   Genes: ERR2221295.contigs.RAST.CDS.1704

52. 3-oxoacyl-[acyl-carrier-protein] synthase (n-C12:0), EC 2.3.1.41
   Decanoyl-ACP (n-C10:0ACP) + H+ + Malonyl-[acyl-carrier protein] → 3-Oxododecanoyl-[acyl-carrier protein] + acyl carrier protein + CO2  (cytoplasm)
   Genes: ERR2221295.contigs.RAST.CDS.1710 and (ERR2221295.contigs.RAST.CDS.1714 or ERR2221295.contigs.RAST.CDS.892)

53. 3-oxoacyl-[acyl-carrier-protein] reductase (n-C12:0), EC 1.1.1.100
   3-Oxododecanoyl-[acyl-carrier protein] + H+ + NADPH ⇌ (R)-3-Hydroxydodecanoyl-[acyl-carrier protein] + NADP+  (cytoplasm)
   Genes: ERR2221295.contigs.RAST.CDS.1711 or ERR2221295.contigs.RAST.CDS.1656

54. 10-methyl-trans-undec-2-enoyl-ACPNAD+ oxidoreductase (A-specific), EC 1.3.1.9
   10-methyl-trans-undec-2-enoyl-ACP + H+ + NADH → 10-methyl-undecanoyl-ACP + NAD+  (cytoplasm)
   Genes: ERR2221295.contigs.RAST.CDS.1704

55. 10-methyl-undecanoyl-ACPmalonyl-[acyl-carrier-protein] C-acyltransferase (decarboxylating), EC 2.3.1.41
   10-methyl-undecanoyl-ACP + H+ + Malonyl-[acyl-carrier protein] → 12-methyl-3-oxo-tridecanoyl-ACP + acyl carrier protein + CO2  (cytoplasm)
   Genes: (ERR2221295.contigs.RAST.CDS.892 or ERR2221295.contigs.RAST.CDS.1714) and ERR2221295.contigs.RAST.CDS.1710

56. 12-methyl-3-oxo-tridecanoyl-ACPNADP+ oxidoreductase, EC 1.1.1.100
   12-methyl-3-oxo-tridecanoyl-ACP + H+ + NADPH ⇌ 12-methyl-3-hydroxy-tridecanoyl-ACP + NADP+  (cytoplasm)
   Genes: ERR2221295.contigs.RAST.CDS.1656 or ERR2221295.contigs.RAST.CDS.1711

57. enoyl-[acyl-carrier-protein] reductase (NADH) (n-C12:0), EC 1.3.1.9
   H+ + NADH + trans-Dodec-2-enoyl-[acyl-carrier protein] → Dodecanoyl-ACP (n-C12:0ACP) + NAD+  (cytoplasm)
   Genes: ERR2221295.contigs.RAST.CDS.1704

58. 3-oxoacyl-[acyl-carrier-protein] synthase (n-C14:0), EC 2.3.1.41
   Dodecanoyl-ACP (n-C12:0ACP) + H+ + Malonyl-[acyl-carrier protein] → 3-Oxotetradecanoyl-[acyl-carrier protein] + acyl carrier protein + CO2  (cytoplasm)
   Genes: (ERR2221295.contigs.RAST.CDS.1714 or ERR2221295.contigs.RAST.CDS.892) and ERR2221295.contigs.RAST.CDS.1710

59. 3-oxoacyl-[acyl-carrier-protein] reductase (n-C14:0), EC 1.1.1.100
   3-Oxotetradecanoyl-[acyl-carrier protein] + H+ + NADPH ⇌ (R)-3-Hydroxytetradecanoyl-[acyl-carrier protein] + NADP+  (cytoplasm)
   Genes: ERR2221295.contigs.RAST.CDS.1656 or ERR2221295.contigs.RAST.CDS.1711

60. 12-methyl-trans-tridec-2-enoyl-ACPNAD+ oxidoreductase (A-specific), EC 1.3.1.9
   12-methyl-trans-tridec-2-enoyl-ACP + H+ + NADH → 12-methyl-tridecanoyl-ACP + NAD+  (cytoplasm)
   Genes: ERR2221295.contigs.RAST.CDS.1704

61. 12-methyl-tridecanoyl-ACPmalonyl-[acyl-carrier-protein] C-acyltransferase (decarboxylating), EC 2.3.1.41
   12-methyl-tridecanoyl-ACP + H+ + Malonyl-[acyl-carrier protein] → 14-methyl-3-oxo-pentadecanoyl-ACP + acyl carrier protein + CO2  (cytoplasm)
   Genes: ERR2221295.contigs.RAST.CDS.1710 and (ERR2221295.contigs.RAST.CDS.1714 or ERR2221295.contigs.RAST.CDS.892)

62. 14-methyl-3-oxo-pentadecanoyl-ACPNADP+ oxidoreductase, EC 1.1.1.100
   14-methyl-3-oxo-pentadecanoyl-ACP + H+ + NADPH ⇌ 14-methyl-3-hydroxy-pentadecanoyl-ACP + NADP+  (cytoplasm)
   Genes: ERR2221295.contigs.RAST.CDS.1656 or ERR2221295.contigs.RAST.CDS.1711

63. enoyl-[acyl-carrier-protein] reductase (NADH) (n-C14:0), EC 1.3.1.9
   H+ + NADH + trans-Tetradec-2-enoyl-[acyl-carrier protein] → Myristoyl-ACP (n-C14:0ACP) + NAD+  (cytoplasm)
   Genes: ERR2221295.contigs.RAST.CDS.1704

64. 3-oxoacyl-[acyl-carrier-protein] synthase (n-C16:0), EC 2.3.1.41
   H+ + Malonyl-[acyl-carrier protein] + Myristoyl-ACP (n-C14:0ACP) → 3-Oxohexadecanoyl-[acyl-carrier protein] + acyl carrier protein + CO2  (cytoplasm)
   Genes: ERR2221295.contigs.RAST.CDS.1710 and (ERR2221295.contigs.RAST.CDS.1714 or ERR2221295.contigs.RAST.CDS.892)

65. 3-oxoacyl-[acyl-carrier-protein] reductase (n-C16:0), EC 1.1.1.100
   3-Oxohexadecanoyl-[acyl-carrier protein] + H+ + NADPH ⇌ R-3-hydroxypalmitoyl-[acyl-carrier protein] + NADP+  (cytoplasm)
   Genes: ERR2221295.contigs.RAST.CDS.1656 or ERR2221295.contigs.RAST.CDS.1711

66. 14-methyl-trans-pentadec-2-enoyl-ACPNAD+ oxidoreductase (A-specific), EC 1.3.1.9
   14-methyl-trans-pentadec-2-enoyl-ACP + H+ + NADH → 14-methyl-pentadecanoyl-ACP + NAD+  (cytoplasm)
   Genes: ERR2221295.contigs.RAST.CDS.1704

67. enoyl-[acyl-carrier-protein] reductase (NADH) (n-C16:0), EC 1.3.1.9
   H+ + NADH + trans-Hexadec-2-enoyl-[acyl-carrier protein] → NAD+ + Palmitoyl-ACP (n-C16:0ACP)  (cytoplasm)
   Genes: ERR2221295.contigs.RAST.CDS.1704

68. 3-oxoacyl-[acyl-carrier-protein] synthase (n-C18:0), EC 2.3.1.41
   H+ + Malonyl-[acyl-carrier protein] + Palmitoyl-ACP (n-C16:0ACP) → 3-Oxooctadecanoyl-[acyl-carrier protein] + acyl carrier protein + CO2  (cytoplasm)
   Genes: ERR2221295.contigs.RAST.CDS.1710 and (ERR2221295.contigs.RAST.CDS.1714 or ERR2221295.contigs.RAST.CDS.892)

69. 3-oxoacyl-[acyl-carrier-protein] reductase (n-C18:0), EC 1.1.1.100
   3-Oxooctadecanoyl-[acyl-carrier protein] + H+ + NADPH ⇌ (R)-3-Hydroxyoctadecanoyl-[acyl-carrier protein] + NADP+  (cytoplasm)
   Genes: ERR2221295.contigs.RAST.CDS.1656 or ERR2221295.contigs.RAST.CDS.1711

70. enoyl-[acyl-carrier-protein] reductase (NADH) (n-C18:0), EC 1.3.1.9
   H+ + NADH + trans-octadec-2-enoyl-[acyl-carrier protein] → NAD+ + Octadecanoyl-ACP (n-C18:0ACP)  (cytoplasm)
   Genes: ERR2221295.contigs.RAST.CDS.1704

71. enoyl-[acyl-carrier-protein] reductase (NADH) (n-C4:0), EC 1.3.1.9
   But-2-enoyl-[acyl-carrier protein] + H+ + NADH → Butyryl-ACP (n-C4:0ACP) + NAD+  (cytoplasm)
   Genes: ERR2221295.contigs.RAST.CDS.1704

72. 3-oxoacyl-[acyl-carrier-protein] synthase (n-C6:0), EC 2.3.1.41
   Butyryl-ACP (n-C4:0ACP) + H+ + Malonyl-[acyl-carrier protein] → 3-Oxohexanoyl-[acyl-carrier protein] + acyl carrier protein + CO2  (cytoplasm)
   Genes: (ERR2221295.contigs.RAST.CDS.1714 or ERR2221295.contigs.RAST.CDS.892) and ERR2221295.contigs.RAST.CDS.1710

73. 3-oxoacyl-[acyl-carrier-protein] reductase (n-C6:0), EC 1.1.1.100
   3-Oxohexanoyl-[acyl-carrier protein] + H+ + NADPH ⇌ (R)-3-Hydroxyhexanoyl-[acyl-carrier protein] + NADP+  (cytoplasm)
   Genes: ERR2221295.contigs.RAST.CDS.1656 or ERR2221295.contigs.RAST.CDS.1711

74. 4-methyl-trans-pent-2-enoyl-ACPNAD+ oxidoreductase (A-specific), EC 1.3.1.9
   4-methyl-trans-pent-2-enoyl-ACP + H+ + NADH → 4-methyl-pentanoyl-ACP + NAD+  (cytoplasm)
   Genes: ERR2221295.contigs.RAST.CDS.1704

75. 4-methyl-pentanoyl-ACPmalonyl-[acyl-carrier-protein] C-acyltransferase (decarboxylating), EC 2.3.1.41
   4-methyl-pentanoyl-ACP + H+ + Malonyl-[acyl-carrier protein] → 6-methyl-3-oxo-heptanoyl-ACP + acyl carrier protein + CO2  (cytoplasm)
   Genes: ERR2221295.contigs.RAST.CDS.1710 and (ERR2221295.contigs.RAST.CDS.892 or ERR2221295.contigs.RAST.CDS.1714)

76. 6-methyl-3-oxo-heptanoyl-ACPNADP+ oxidoreductase, EC 1.1.1.100
   6-methyl-3-oxo-heptanoyl-ACP + H+ + NADPH ⇌ 6-methyl-3-hydroxy-heptanoyl-ACP + NADP+  (cytoplasm)
   Genes: ERR2221295.contigs.RAST.CDS.1656 or ERR2221295.contigs.RAST.CDS.1711

77. enoyl-[acyl-carrier-protein] reductase (NADH) (n-C6:0), EC 1.3.1.9
   H+ + NADH + trans-Hex-2-enoyl-[acyl-carrier protein] → Hexanoyl-ACP (n-C6:0ACP) + NAD+  (cytoplasm)
   Genes: ERR2221295.contigs.RAST.CDS.1704

78. 3-oxoacyl-[acyl-carrier-protein] synthase (n-C8:0), EC 2.3.1.41
   H+ + Hexanoyl-ACP (n-C6:0ACP) + Malonyl-[acyl-carrier protein] → 3-Oxooctanoyl-[acyl-carrier protein] + acyl carrier protein + CO2  (cytoplasm)
   Genes: ERR2221295.contigs.RAST.CDS.1710 and (ERR2221295.contigs.RAST.CDS.892 or ERR2221295.contigs.RAST.CDS.1714)

79. 3-oxoacyl-[acyl-carrier-protein] reductase (n-C8:0), EC 1.1.1.100
   3-Oxooctanoyl-[acyl-carrier protein] + H+ + NADPH ⇌ (R)-3-Hydroxyoctanoyl-[acyl-carrier protein] + NADP+  (cytoplasm)
   Genes: ERR2221295.contigs.RAST.CDS.1711 or ERR2221295.contigs.RAST.CDS.1656

80. 6-methyl-trans-hept-2-enoyl-ACPNAD+ oxidoreductase (A-specific), EC 1.3.1.9
   6-methyl-trans-hept-2-enoyl-ACP + H+ + NADH → 6-methyl-heptanoyl-ACP + NAD+  (cytoplasm)
   Genes: ERR2221295.contigs.RAST.CDS.1704

81. 6-methyl-heptanoyl-ACPmalonyl-[acyl-carrier-protein] C-acyltransferase (decarboxylating), EC 2.3.1.41
   6-methyl-heptanoyl-ACP + H+ + Malonyl-[acyl-carrier protein] → 8-methyl-3-oxo-nonanoyl-ACP + acyl carrier protein + CO2  (cytoplasm)
   Genes: (ERR2221295.contigs.RAST.CDS.892 or ERR2221295.contigs.RAST.CDS.1714) and ERR2221295.contigs.RAST.CDS.1710

82. 8-methyl-3-oxo-nonanoyl-ACPNADP+ oxidoreductase, EC 1.1.1.100
   8-methyl-3-oxo-nonanoyl-ACP + H+ + NADPH ⇌ 8-methyl-3-hydroxy-nonanoyl-ACP + NADP+  (cytoplasm)
   Genes: ERR2221295.contigs.RAST.CDS.1711 or ERR2221295.contigs.RAST.CDS.1656

83. enoyl-[acyl-carrier-protein] reductase (NADH) (n-C8:0), EC 1.3.1.9
   H+ + NADH + trans-Oct-2-enoyl-[acyl-carrier protein] → NAD+ + Octanoyl-ACP (n-C8:0ACP)  (cytoplasm)
   Genes: ERR2221295.contigs.RAST.CDS.1704

84. 3-oxoacyl-[acyl-carrier-protein] synthase (n-C10:0), EC 2.3.1.41
   H+ + Malonyl-[acyl-carrier protein] + Octanoyl-ACP (n-C8:0ACP) → 3-Oxodecanoyl-[acyl-carrier protein] + acyl carrier protein + CO2  (cytoplasm)
   Genes: ERR2221295.contigs.RAST.CDS.1710 and (ERR2221295.contigs.RAST.CDS.1714 or ERR2221295.contigs.RAST.CDS.892)

85. 3-oxoacyl-[acyl-carrier-protein] reductase (n-C10:0), EC 1.1.1.100
   3-Oxodecanoyl-[acyl-carrier protein] + H+ + NADPH ⇌ (R)-3-Hydroxydecanoyl-[acyl-carrier protein] + NADP+  (cytoplasm)
   Genes: ERR2221295.contigs.RAST.CDS.1711 or ERR2221295.contigs.RAST.CDS.1656

86. 8-methyl-trans-non-2-enoyl-ACPNAD+ oxidoreductase (A-specific), EC 1.3.1.9
   8-methyl-trans-non-2-enoyl-ACP + H+ + NADH → 8-methyl-nonanoyl-ACP + NAD+  (cytoplasm)
   Genes: ERR2221295.contigs.RAST.CDS.1704

87. 8-methyl-nonanoyl-ACPmalonyl-[acyl-carrier-protein] C-acyltransferase (decarboxylating), EC 2.3.1.41
   8-methyl-nonanoyl-ACP + H+ + Malonyl-[acyl-carrier protein] → 10-methyl-3-oxo-undecanoyl-ACP + acyl carrier protein + CO2  (cytoplasm)
   Genes: (ERR2221295.contigs.RAST.CDS.892 or ERR2221295.contigs.RAST.CDS.1714) and ERR2221295.contigs.RAST.CDS.1710

88. 10-methyl-3-oxo-undecanoyl-ACPNADP+ oxidoreductase, EC 1.1.1.100
   10-methyl-3-oxo-undecanoyl-ACP + H+ + NADPH ⇌ 10-methyl-3-hydroxy-undecanoyl-ACP + NADP+  (cytoplasm)
   Genes: ERR2221295.contigs.RAST.CDS.1711 or ERR2221295.contigs.RAST.CDS.1656

89. beta-ketoacyl-ACP synthase, EC 2.3.1.41
   Acetyl-ACP + H+ + Malonyl-[acyl-carrier protein] → acyl carrier protein + Acetoacetyl-ACP + CO2  (cytoplasm)
   Genes: ERR2221295.contigs.RAST.CDS.1710 and (ERR2221295.contigs.RAST.CDS.892 or ERR2221295.contigs.RAST.CDS.1714)

90. 3-oxoacyl-[acyl-carrier-protein] reductase (n-C4:0), EC 1.1.1.100
   Acetoacetyl-ACP + H+ + NADPH ⇌ (3R)-3-Hydroxyacyl-[acyl-carrier protein] + NADP+  (cytoplasm)
   Genes: ERR2221295.contigs.RAST.CDS.1711 or ERR2221295.contigs.RAST.CDS.1656

91. Fatty acid biosynthesis (n-C18:0)
   Acetoacetyl-ACP + 23 H+ + 7 Malonyl-[acyl-carrier protein] + 16 NADPH → 7 acyl carrier protein + 7 CO2 + 8 H2O + 16 NADP+ + Octadecanoyl-ACP (n-C18:0ACP)  (cytoplasm)